KBase model GCF_000767275.2: Arginine and proline metabolism
Organism: Fervidobacterium islandicum
9 reactions and 5 genes.
The model file names no subsystems; reactions are grouped by the subsystem or pathway that their identifiers have in BiGG, VMH, KEGG or MetaCyc, so a group may be only a fragment of its pathway.

reaction | equation | compartment | EC | gene rule | PMID
rxn00179_c0: ATP:L-glutamate 5-phosphotransferase | ATP + L-Glutamate ⇌ ADP + L-Glutamyl 5-phosphate | cytosol | 2.7.2.11 | NA23_RS10095 | -
rxn02373_c0: L-glutamate-5-semialdehyde:NADP+ 5-oxidoreductase (phosphorylating) | NADPH + H+ + L-Glutamyl 5-phosphate → NADP + Phosphate + L-Glutamate5-semialdehyde | cytosol | 1.2.1.41 | NA23_RS10090 | -
rxn02374_c0: L-glutamate 5-semialdehyde dehydratase (spontaneous) | L-Glutamate5-semialdehyde → H2O + H+ + 1-Pyrroline-5-carboxylate | cytosol | - | - | -
rxn00929_c0: L-Proline:NAD+ 5-oxidoreductase | NADH + 2 H+ + 1-Pyrroline-5-carboxylate → NAD + L-Proline | cytosol | 1.5.1.2 | - | -
rxn00183_c0: L-Glutamate 5-semialdehyde:NAD+ oxidoreductase | H2O + NAD + L-Glutamate5-semialdehyde → NADH + L-Glutamate + 2 H+ | cytosol | 1.2.1.88, 1.5.1.12 | NA23_RS10015 | -
rxn01637_c0: N2-Acetyl-L-ornithine:2-oxoglutarate aminotransferase | 2-Oxoglutarate + N-Acetylornithine ⇌ L-Glutamate + 2-Acetamido-5-oxopentanoate | cytosol | 2.6.1.11 | NA23_RS01870 | -
rxn00467_c0: L-Ornithine:2-oxo-acid aminotransferase | L-Glutamate + L-Glutamate5-semialdehyde → 2-Oxoglutarate + Ornithine | cytosol | 2.6.1.13 | - | -
rxn01019_c0: Carbamoyl-phosphate:L-ornithine carbamoyltransferase | Ornithine + Carbamoylphosphate → Phosphate + H+ + Citrulline | cytosol | 2.1.3.3 | NA23_RS04765 | -
rxn00470_c0: L-ornithine carboxy-lyase (putrescine-forming) | Ornithine + H+ → CO2 + Putrescine | cytosol | 4.1.1.17 | - | -